Organism: Anaerococcus vaginalis ATCC 51170. Proteins placed by automatic annotation (unreviewed entries).

Sub-pathway: 2-hydroxy-3-oxobutyl phosphate from D-ribulose 5-phosphate
Step 1 of 1: 3,4-dihydroxy-2-butanone-4-phosphate synthase (EC 4.1.99.12); GTP cyclohydrolase II (EC 3.5.4.25). Genes: ribA (HMPREF0078_0662, C7HTR1)
  D-ribulose 5-phosphate = (2S)-2-hydroxy-3-oxobutyl phosphate + formate + H(+) [RHEA:18457]
  GTP + 4 H2O = 2,5-diamino-6-hydroxy-4-(5-phosphoribosylamino)-pyrimidine + formate + 2 phosphate + 3 H(+) [RHEA:23704]

Sub-pathway: 5-amino-6-(D-ribitylamino)uracil from GTP
Step 2 of 4: diaminohydroxyphosphoribosylaminopyrimidine deaminase (EC 3.5.4.26); 5-amino-6-(5-phosphoribosylamino)uracil reductase (EC 1.1.1.193). Genes: ribD (HMPREF0078_0660, C7HTQ9)
  2,5-diamino-6-hydroxy-4-(5-phosphoribosylamino)-pyrimidine + H2O + H(+) = 5-amino-6-(5-phospho-D-ribosylamino)uracil + NH4(+) [RHEA:21868]
  5-amino-6-(5-phospho-D-ribitylamino)uracil + NADP(+) = 5-amino-6-(5-phospho-D-ribosylamino)uracil + NADPH + H(+) [RHEA:17845]

Sub-pathway: riboflavin from 2-hydroxy-3-oxobutyl phosphate and 5-amino-6-(D-ribitylamino)uracil
Step 1 of 2: 6,7-dimethyl-8-ribityllumazine synthase (EC 2.5.1.78). Genes: ribH (HMPREF0078_0663, C7HTR2)
  (2S)-2-hydroxy-3-oxobutyl phosphate + 5-amino-6-(D-ribitylamino)uracil = 6,7-dimethyl-8-(1-D-ribityl)lumazine + phosphate + 2 H2O + H(+) [RHEA:26152]

Pathway: riboflavin biosynthesis (cofactor biosynthesis) in Anaerococcus vaginalis ATCC 51170.
